L-threonine biosynthesis in Idiomarina zobellii

Class: Amino-acid biosynthesis. Proteins placed by automatic annotation (unreviewed entries).

Sub-pathway: L-threonine from L-aspartate
Step 1 of 5: aspartate kinase (EC 2.7.2.4). Genes: AFK76_00305 (A0A837NIZ3)
  L-aspartate + ATP = 4-phospho-L-aspartate + ADP [RHEA:23776]
Step 1 of 5: aspartate kinase (EC 2.7.2.4); homoserine dehydrogenase (EC 1.1.1.3). Genes: AFK76_05990 (A0A837NI93)
  L-aspartate + ATP = 4-phospho-L-aspartate + ADP [RHEA:23776]
  L-homoserine + NAD(+) = L-aspartate 4-semialdehyde + NADH + H(+) [RHEA:15757]
  L-homoserine + NADP(+) = L-aspartate 4-semialdehyde + NADPH + H(+) [RHEA:15761]
Step 2 of 5: aspartate-semialdehyde dehydrogenase (EC 1.2.1.11). Genes: asd (AFK76_03225, A0A837NJ68)
  L-aspartate 4-semialdehyde + phosphate + NADP(+) = 4-phospho-L-aspartate + NADPH + H(+) [RHEA:24284]
